Entner-Doudoroff pathway in Sphingomonas paucimobilis NBRC 13935

Class: Carbohydrate metabolism. Proteins placed by automatic annotation (unreviewed entries).

Member: phosphogluconate dehydratase (EC 4.2.1.12). Genes: edd (SP6_14_03190, A0A0C9MQX1)
  6-phospho-D-gluconate = 2-dehydro-3-deoxy-6-phospho-D-gluconate + H2O [RHEA:17277]
